Coenzyme F420 biosynthesis in Spongiactinospora rosea

Class: Cofactor biosynthesis. Proteins placed by automatic annotation (unreviewed entries).

Member: phosphoenolpyruvate guanylyltransferase (EC 2.7.7.105). Genes: cofC (DP939_26030, A0A366LTX2)
  phosphoenolpyruvate + GTP + H(+) = enolpyruvoyl-2-diphospho-5'-guanosine + diphosphate [RHEA:30519]
